A KEGG organism pathway
Organism: Brevibacillus sp. 7WMA2 (Prokaryotes > Bacteria > Bacilli > Brevibacillus)
The steps and any description are KEGG's general ones. This genome's genes are matched to them by orthology.

## Reactions
  L-Tyrosine <=> 3-(4-Hydroxyphenyl)pyruvate. L-Tyrosine + 2-Oxoglutarate <=> 3-(4-Hydroxyphenyl)pyruvate + L-Glutamate (R00734, EC 2.6.1.1, 2.6.1.9). Catalysed by aspartate aminotransferase: GOP56_02700; histidinol-phosphate aminotransferase: GOP56_02505.
  3-(4-Hydroxyphenyl)pyruvate => Homogentisate. 3-(4-Hydroxyphenyl)pyruvate + Oxygen <=> Homogentisate + CO2 (R02521, EC 1.13.11.27). Catalysed by 4-hydroxyphenylpyruvate dioxygenase: hppD (GOP56_12520).
  Homogentisate => 4-Maleylacetoacetate. Homogentisate + Oxygen <=> 4-Maleylacetoacetate (R02519, EC 1.13.11.5). Catalysed by homogentisate 1,2-dioxygenase: GOP56_11835.
  3,4-Dihydroxyphenylethyleneglycol <=> 3,4-Dihydroxymandelaldehyde. 3,4-Dihydroxyphenylethyleneglycol + NAD+ <=> 3,4-Dihydroxymandelaldehyde + NADH + H+ (R04880, EC 1.1.1.1). Catalysed by acetaldehyde dehydrogenase / alcohol dehydrogenase: adhE (GOP56_13770).

The pathway described above: Tyrosine metabolism - Brevibacillus sp. 7WMA2
KEGG pathway brw00350
Class: Metabolism > Amino acid metabolism
